Pathway: O-Antigen nucleotide sugar biosynthesis - Spirochaeta africana
KEGG pathway sfc00541
Organism: Spirochaeta africana (Prokaryotes > Bacteria > Spirochaetota > Spirochaeta)
The steps and any description are KEGG's general ones. This genome's genes are matched to them by orthology.
Class: Metabolism > Glycan biosynthesis and metabolism

dTDP-L-Rha biosynthesis, Glc-1P => dTDP-L-Rha (module M00793, partly present):
1. D-Glucose 1-phosphate => dTDP-glucose. dTTP + D-Glucose 1-phosphate <=> Diphosphate + dTDP-glucose (R02328, EC 2.7.7.24). Catalysed by glucose-1-phosphate thymidylyltransferase: Spiaf_0031.
2. dTDP-glucose => dTDP-4-oxo-6-deoxy-D-glucose. dTDP-glucose <=> dTDP-4-oxo-6-deoxy-D-glucose + H2O (R06513, EC 4.2.1.46). Catalysed by dTDP-glucose 4,6-dehydratase: Spiaf_0030.
3. dTDP-4-oxo-6-deoxy-D-glucose => dTDP-4-dehydro-beta-L-rhamnose. Reaction R06514. No gene is listed for this step.
4. dTDP-4-dehydro-beta-L-rhamnose => dTDP-L-rhamnose. dTDP-L-rhamnose + NADP+ <=> dTDP-4-dehydro-beta-L-rhamnose + NADPH + H+ (R02777, EC 1.1.1.133). Catalysed by dTDP-4-dehydrorhamnose reductase: Spiaf_0109.

Further reactions:
- UDP-glucose => UDP-glucuronate. UDP-glucose + H2O + 2 NAD+ <=> UDP-glucuronate + 2 NADH + 2 H+ (R00286, EC 1.1.1.22). Catalysed by UDPglucose 6-dehydrogenase: Spiaf_0064.
- D-Mannose 1-phosphate <=> GDP-mannose. GTP + D-Mannose 1-phosphate <=> Diphosphate + GDP-mannose (R00885, EC 2.7.7.13). Catalysed by mannose-1-phosphate guanylyltransferase / mannose-6-phosphate isomerase: Spiaf_0677.
- D-Glucose 1-phosphate <=> UDP-glucose. UTP + D-Glucose 1-phosphate <=> Diphosphate + UDP-glucose (R00289, EC 2.7.7.9). Catalysed by UTP--glucose-1-phosphate uridylyltransferase: Spiaf_0260.

Other genes on the map:
- Spiaf_2394: UDP-glucose-4-epimerase [K01784; EC 5.1.3.2]
- Spiaf_0061: nucleoside-diphosphate-sugar epimerase [K08679; EC 5.1.3.6]
- Spiaf_1179: mannose-6-phosphate isomerase, class I [K01809; EC 5.3.1.8]
